Organism: Cucumis sativus
Source: MapMan bin assignment (MapMan store resource 536)

Helicase component eIF4A3 (1):
csav3_3g031460

Component Magoh (1):
csav3_3g007250

Component Y14 (1):
csav3_1g043070

Component CASC3 (1):
csav3_7g033030

MapMan bin: RNA processing > RNA homeostasis > Exon Junction complex (EJC) > core components
Identifier: 16.4.5.1
Parent bin: RNA processing > RNA homeostasis > Exon Junction complex (EJC)
Child terms with annotated genes: RNA processing > RNA homeostasis > Exon Junction complex (EJC) > core components > helicase component eIF4A3 (1); RNA processing > RNA homeostasis > Exon Junction complex (EJC) > core components > component Magoh (1); RNA processing > RNA homeostasis > Exon Junction complex (EJC) > core components > component Y14 (1); RNA processing > RNA homeostasis > Exon Junction complex (EJC) > core components > component CASC3 (1)
